mTOR signaling pathway - Moschus berezovskii (Chinese forest musk deer)
KEGG pathway mbez04150
Organism: Moschus berezovskii (Chinese forest musk deer) (Eukaryotes > Animals > Mammals > Artiodactyla)
The steps and any description are KEGG's general ones. This genome's genes are matched to them by orthology.
Class: Environmental Information Processing > Signal transduction

The mammalian (mechanistic) target of rapamycin (mTOR) is a highly conserved serine/threonine protein kinase, which exists in two complexes termed mTOR complex 1 (mTORC1) and 2 (mTORC2). mTORC1 contains mTOR, Raptor, PRAS40, Deptor, mLST8, Tel2 and Tti1. mTORC1 is activated by the presence of growth factors, amino acids, energy status, stress and oxygen levels to regulate several biological processes, including lipid metabolism, autophagy, protein synthesis and ribosome biogenesis. On the other hand, mTORC2, which consists of mTOR, mSin1, Rictor, Protor, Deptor, mLST8, Tel2 and Tti1, responds to growth factors and controls cytoskeletal organization, metabolism and survival.

Interactions and regulation (reference wiring, genes placed by orthology)
* L-Leucine inhibits SESN2.
* SESN2 inhibits MIOS group (MIOS, SEH1L, WDR24, WDR59, SEC13).
* MIOS group inhibits DEPDC5/NPRL2/NPRL3.
* DEPDC5/NPRL2/NPRL3 inhibits RRAGA/RRAGB.
* RRAGA/RRAGB binds RRAGC/RRAGD.
* L-Arginine inhibits CASTOR1.
* CASTOR1 inhibits MIOS group.
* CASTOR1 binds CASTOR2.
* SLC7A5 binds SLC3A2.
* AMP activates PRKAA2/PRKAA1.
* PRKAA2/PRKAA1 activates the complex of TSC1/TSC2 + TBC1D7 by phosphorylation.
* PRKAA2/PRKAA1 inhibits MTOR by phosphorylation.
* The complex of TSC1/TSC2 + TBC1D7 inhibits RHEB/129550533 [RHEB].
* RHEB/129550533 [RHEB] activates MTOR.
* MTOR binds MLST8, TELO2, RPTOR and TTI1.
* MTOR activates CLIP1, GRB10, LPIN1/LPIN2/LPIN3 and RPS6KB1/RPS6KB2 by phosphorylation.
* MTOR inhibits ULK1/ULK2 and EIF4EBP1 by phosphorylation.
* TELO2 binds TTI1.
* EIF4EBP1 inhibits EIF4E2 group (EIF4E2, EIF4E1B, EIF4E, 129555980 [EIF4E], 129558417 [EIF4E]).
* RPS6KB1/RPS6KB2 activates EIF4B and RPS6/129551411 [RP-S6e] by phosphorylation.
* The complex of STK11 + STRADA/STRADB + CAB39/CAB39L activates PRKAA2/PRKAA1 by phosphorylation.
* SLC38A9 activates LAMTOR1 group (LAMTOR1, LAMTOR2, LAMTOR3, LAMTOR4, LAMTOR5).
* LAMTOR1 group activates the complex of RRAGA/RRAGB + RRAGC/RRAGD.
* The complex of RRAGA/RRAGB + RRAGC/RRAGD activates MTOR.
* ATP6V1A group (ATP6V1A, ATP6V1B1, ATP6V1B2, ATP6V1C2, ATP6V1C1, ATP6V1D, ATP6V1E1, ATP6V1E2, ATP6V1F, ATP6V1G2, ATP6V1G1, ATP6V1H, 129555752 [ATPeV1D], 129540258 [ATPeV1E]) activates LAMTOR1 group.
* FNIP1/FNIP2 binds FLCN.
* The complex of FLCN + FNIP1/FNIP2 activates the complex of RRAGA/RRAGB + RRAGC/RRAGD.
* SKP2/129550007 [SKP2] inhibits RRAGA/RRAGB by ubiquitination.
* RNF152 inhibits RRAGA/RRAGB by ubiquitination.
* WNT1 group (WNT1, WNT2B, WNT2, WNT3, WNT3A, WNT4, WNT5B, WNT5A, WNT6, WNT7B, WNT7A, WNT8B, WNT8A, WNT9B, WNT9A, WNT10B, WNT10A, WNT11, WNT16) activates the complex of FZD7 group (FZD7, FZD1, FZD2, FZD3, FZD4, FZD5, FZD8, FZD6, FZD10, FZD9) + LRP6/LRP5.
* The complex of FZD7 group + LRP6/LRP5 activates DVL2/DVL3/DVL1.
* DVL2/DVL3/DVL1 inhibits GSK3B.
* GSK3B activates the complex of TSC1/TSC2 + TBC1D7 by phosphorylation.
* TNF activates TNFRSF1A.
* TNFRSF1A activates IKBKB.
* IKBKB inhibits the complex of TSC1/TSC2 + TBC1D7 by phosphorylation.
* FZD7 group binds LRP6/LRP5.
* DDIT4 activates the complex of TSC1/TSC2 + TBC1D7.
* DEPTOR inhibits MTOR.
* PTEN inhibits Phosphatidylinositol-3,4,5-trisphosphate by phosphorylation.
* Phosphatidylinositol-3,4,5-trisphosphate activates PDPK1.
* PDPK1 activates AKT2/AKT1/AKT3 by phosphorylation.
* AKT2/AKT1/AKT3 activates CHUK.
* AKT2/AKT1/AKT3 inhibits AKT1S1 and the complex of TSC1/TSC2 + TBC1D7 by phosphorylation.
* AKT1S1 inhibits RPTOR and MTOR.
* CHUK activates MTOR by phosphorylation.
* MTOR binds RICTOR.
* MTOR activates RHOA/129539448 [RHOA], PRKCA/PRKCB/PRKCG and SGK1 by phosphorylation.
* RICTOR binds MAPKAP1 and PRR5L.
* IGF1/INS activates IGF1R/INSR.
* IGF1R/INSR activates GRB2 and IRS1.
* GRB2 activates SOS1/SOS2.
* SOS1/SOS2 activates HRAS/KRAS/NRAS.
* HRAS/KRAS/NRAS activates BRAF/RAF1.
* BRAF/RAF1 activates MAP2K1/MAP2K2 by phosphorylation.
* MAP2K1/MAP2K2 activates MAPK1/MAPK3 by phosphorylation.
* MAPK1/MAPK3 activates RPS6KA3 group (RPS6KA3, RPS6KA1, RPS6KA2, RPS6KA6, 129561149 [RPS6KA]) by phosphorylation.
* MAPK1/MAPK3 inhibits the complex of TSC1/TSC2 + TBC1D7 by phosphorylation.
* RPS6KA3 group inhibits the complex of TSC1/TSC2 + TBC1D7 by phosphorylation.
* IRS1 activates PIK3CB group (PIK3CB, PIK3CD, PIK3R3, PIK3R1, PIK3R2) by phosphorylation.
* PIK3CB group activates Phosphatidylinositol-3,4,5-trisphosphate.
* PIK3CB group activates MTOR by phosphorylation.
* GRB10 inhibits IGF1R/INSR.
* RPS6KB1/RPS6KB2 inhibits IRS1 by phosphorylation.

Genes
* RPS6KA3 (129535177): ribosomal protein S6 kinase alpha-3 [K04373; EC 2.7.11.1]
* TNFRSF1A (129535684): tumor necrosis factor receptor superfamily member 1A [K03158]
* IGF1 (129535856): insulin-like growth factor I isoform X1 [K05459]
* WNT7B (129535866): protein Wnt-7b isoform X1 [K00572]
* WNT10B (129536576): protein Wnt-10b [K01357]
* WNT5B (129536617): protein Wnt-5b [K00444]
* LRP6 (129537032): low-density lipoprotein receptor-related protein 6 isoform X1 [K03068]
* ATP6V1E1 (129537144): V-type proton ATPase subunit E 1 [K02150]
* EIF4B (129537152): eukaryotic translation initiation factor 4B isoform X1 [K03258]
* KRAS (129537164): GTPase KRas isoform X1 [K07827]
* WNT1 (129537207): proto-oncogene Wnt-1 [K03209]
* IRS1 (129537506): insulin receptor substrate 1 [K16172]
* FZD5 (129537548): frizzled-5 [K02375]
* STRADB (129537580): STE20-related kinase adapter protein beta [K17532]
* FZD2 (129537813): frizzled-2 [K02235]
* WNT4 (129537869): protein Wnt-4 [K00408]
* EIF4E2 (129537884): eukaryotic translation initiation factor 4E type 2 isoform X1 [K03259]
* SESN2 (129538117): sestrin-2 [K20394]
* FZD7 (129538169): frizzled-7 [K02432]
* WNT10A (129538439): protein Wnt-10a [K01357]
* WNT6 (129538448): protein Wnt-6 [K00445]
* RPS6KA1 (129538601): ribosomal protein S6 kinase alpha-1 [K04373; EC 2.7.11.1]
* CAB39 (129538631): calcium-binding protein 39 [K08272]
* LPIN1 (129539000): phosphatidate phosphatase LPIN1 isoform X1 [K15728; EC 3.1.3.4]
* ATP6V1E2 (129539012): V-type proton ATPase subunit E 2 [K02150]
* TSC1 (129539141): hamartin isoform X1 [K07206]
* RPS6KB1 (129539357): ribosomal protein S6 kinase beta-1 isoform X1 [K04688; EC 2.7.11.1]
* 129539448: transforming protein RhoA-like [K04513]
* MAPKAP1 (129539600): target of rapamycin complex 2 subunit MAPKAP1 isoform X1 [K20410]
* ATP6V1B1 (129539803): V-type proton ATPase subunit B, kidney isoform [K02147]
* SOS1 (129539931): son of sevenless homolog 1 isoform X1 [K03099]
* ATP6V1C2 (129539951): V-type proton ATPase subunit C 2 isoform X1 [K02148]
* 129540258: V-type H+-transporting ATPase subunit E [K02150]
* PRKAA2 (129540466): 5'-AMP-activated protein kinase catalytic subunit alpha-2 isoform X1 [K07198; EC 2.7.11.31]
* WNT2B (129540551): protein Wnt-2b [K00182]
* RRAGC (129540628): ras-related GTP-binding protein C [K16186]
* PIK3R3 (129540801): phosphatidylinositol 3-kinase regulatory subunit gamma isoform X1 [K02649]
* LAMTOR2 (129540991): ragulator complex protein LAMTOR2 [K20398]
* LAMTOR5 (129541510): ragulator complex protein LAMTOR5 [K16344]
* NRAS (129541808): GTPase NRas [K07828]
* DEPDC5 (129542427): GATOR complex protein DEPDC5 isoform X1 [K20404]
* MAPK1 (129542485): mitogen-activated protein kinase 1 [K04371; EC 2.7.11.24]
* ULK1 (129542526): serine/threonine-protein kinase ULK1 [K21357; EC 2.7.11.1]
* DVL2 (129542604): segment polarity protein dishevelled homolog DVL-2 isoform X1 [K02353]
* CASTOR1 (129542739): cytosolic arginine sensor for mTORC1 subunit 1 isoform X1 [K23080]
* FZD10 (129542780): frizzled-10 [K02842]
* CLIP1 (129542851): CAP-Gly domain-containing linker protein 1 [K10421]
* FNIP2 (129542888): folliculin-interacting protein 2 isoform X1 [K20401]
* TNF (129543262): tumor necrosis factor isoform X1 [K03156]
* ATP6V1G2 (129543433): V-type proton ATPase subunit G 2 [K02152]
* TBC1D7 (129543483): TBC1 domain family member 7 isoform X1 [K20396]
* ULK2 (129544195): serine/threonine-protein kinase ULK2 isoform X1 [K08269; EC 2.7.11.1]
* FLCN (129544234): folliculin isoform X1 [K09594]
* WNT9B (129544516): protein Wnt-9b [K01064]
* WNT3 (129544517): proto-oncogene Wnt-3 isoform X1 [K00312]
* STRADA (129544536): STE20-related kinase adapter protein alpha isoform X1 [K08271]
* RPTOR (129544632): LOW QUALITY PROTEIN: regulatory-associated protein of mTOR [K07204]
* GRB2 (129544725): growth factor receptor-bound protein 2 [K04364]
* PRKCA (129544793): protein kinase C alpha type isoform X1 [K02677; EC 2.7.11.13]
* FZD9 (129545133): frizzled-9 [K02842]
* NPRL3 (129545174): GATOR complex protein NPRL3 isoform X1 [K20406]
* WDR24 (129545198): GATOR complex protein WDR24 [K20408]
* TELO2 (129545228): telomere length regulation protein TEL2 homolog [K11137]
* TSC2 (129545260): tuberin isoform X1 [K07207]
* DVL3 (129545265): segment polarity protein dishevelled homolog DVL-3 [K02353]
* MLST8 (129545267): target of rapamycin complex subunit LST8 isoform X1 [K08266]
* PDPK1 (129545284): 3-phosphoinositide-dependent protein kinase 1 isoform X1 [K06276; EC 2.7.11.1]
* PRKCB (129545462): protein kinase C beta type isoform X1 [K19662; EC 2.7.11.13]
* MAPK3 (129545501): mitogen-activated protein kinase 3 [K04371; EC 2.7.11.24]
* CASTOR2 (129545599): cytosolic arginine sensor for mTORC1 subunit 2 isoform X1 [K23081]
* LAMTOR4 (129545695): ragulator complex protein LAMTOR4 isoform X1 [K20399]
* PRKCG (129546400): protein kinase C gamma type [K19663; EC 2.7.11.13]
* AKT1S1 (129546527): proline-rich AKT1 substrate 1 isoform X1 [K16184]
* AKT2 (129546814): RAC-beta serine/threonine-protein kinase [K04456; EC 2.7.11.1]
* PIK3CB (129547146): phosphatidylinositol 4,5-bisphosphate 3-kinase catalytic subunit beta isoform isoform X1 [K00922; EC 2.7.1.153]
* SLC7A5 (129547184): large neutral amino acids transporter small subunit 1 [K13780]
* WDR59 (129547265): GATOR complex protein WDR59 isoform X1 [K20409]
* WNT7A (129547565): protein Wnt-7a isoform X1 [K00572]
* RAF1 (129547721): RAF proto-oncogene serine/threonine-protein kinase isoform X1 [K04366; EC 2.7.11.1]
* SEC13 (129547735): protein SEC13 homolog [K14004]
* RHOA (129547838): transforming protein RhoA [K04513]
* NPRL2 (129547868): GATOR complex protein NPRL2 [K20405]
* WNT5A (129547940): protein Wnt-5a isoform X1 [K00444]
* INS (129548407): insulin [K04526]
* HRAS (129548597): GTPase HRas isoform X1 [K02833]
* LRP5 (129548675): low-density lipoprotein receptor-related protein 5 isoform X1 [K03068]
* RPS6KB2 (129548695): ribosomal protein S6 kinase beta-2 [K04688; EC 2.7.11.1]
* SLC3A2 (129548840): 4F2 cell-surface antigen heavy chain [K06519]
* FZD4 (129549073): frizzled-4 [K02354]
* EIF4EBP1 (129549398): eukaryotic translation initiation factor 4E-binding protein 1 [K07205]
* IKBKB (129549430): inhibitor of nuclear factor kappa-B kinase subunit beta [K07209; EC 2.7.11.10]
* LPIN2 (129549758): phosphatidate phosphatase LPIN2 isoform X1 [K15728; EC 3.1.3.4]
* SEH1L (129549808): nucleoporin SEH1 isoform X1 [K14299]
* RNF152 (129549891): E3 ubiquitin-protein ligase RNF152 [K15705; EC 2.3.2.27]
* 129550007: F-box and leucine-rich repeat protein 1 (S-phase kinase-associated protein 2) [K03875]
* IGF1R (129550230): insulin-like growth factor 1 receptor isoform X1 [K05087; EC 2.7.10.1]
* 129550533: Ras homolog enriched in brain [K07208]
* AKT1 (129550706): RAC-alpha serine/threonine-protein kinase [K04456; EC 2.7.11.1]
* 129551411: small subunit ribosomal protein S6e [K02991]
* DVL1 (129551414): segment polarity protein dishevelled homolog DVL-1 isoform X1 [K02353]
* PIK3CD (129551508): phosphatidylinositol 4,5-bisphosphate 3-kinase catalytic subunit delta isoform isoform X1 [K00922; EC 2.7.1.153]
* MTOR (129551531): serine/threonine-protein kinase mTOR isoform X1 [K07203; EC 2.7.11.1]
* AKT3 (129551602): RAC-gamma serine/threonine-protein kinase isoform X1 [K04456; EC 2.7.11.1]
* GRB10 (129552190): growth factor receptor-bound protein 10 isoform X1 [K20064]
* FZD1 (129552206): frizzled-1 [K02432]
* MIOS (129552248): GATOR complex protein MIOS [K20407]
* WNT2 (129552418): protein Wnt-2 [K00182]
* WNT16 (129552596): protein Wnt-16 [K01558]
* ATP6V1F (129552629): V-type proton ATPase subunit F [K02151]
* BRAF (129552712): serine/threonine-protein kinase B-raf isoform X1 [K04365; EC 2.7.11.1]
* RHEB (129552798): GTP-binding protein Rheb [K07208]
* PIK3R1 (129553207): phosphatidylinositol 3-kinase regulatory subunit alpha [K02649]
* SLC38A9 (129553250): neutral amino acid transporter 9 isoform X1 [K14995]
* PRKAA1 (129553297): 5'-AMP-activated protein kinase catalytic subunit alpha-1 [K07198; EC 2.7.11.31]
* RICTOR (129553305): rapamycin-insensitive companion of mTOR isoform X1 [K08267]
* SKP2 (129553317): S-phase kinase-associated protein 2 isoform X1 [K03875]
* LAMTOR1 (129554626): ragulator complex protein LAMTOR1 [K20397]
* WNT11 (129554693): protein Wnt-11 [K01384]
* PRR5L (129554761): proline-rich protein 5-like [K20411]
* WNT8B (129555445): protein Wnt-8b [K00714]
* CHUK (129555451): inhibitor of nuclear factor kappa-B kinase subunit alpha isoform X1 [K04467; EC 2.7.11.10]
* PTEN (129555578): phosphatidylinositol 3,4,5-trisphosphate 3-phosphatase and dual-specificity protein phosphatase PTEN [K01110; EC 3.1.3.16, 3.1.3.48, 3.1.3.67]
* DDIT4 (129555732): DNA damage-inducible transcript 4 protein [K08270]
* 129555752: V-type H+-transporting ATPase subunit D [K02149]
* 129555980: eukaryotic translation initiation factor 4E type 1B-like [K03259]
* CAB39L (129556269): calcium-binding protein 39-like [K08272]
* ATP6V1A (129556847): V-type proton ATPase catalytic subunit A [K02145; EC 7.1.2.2]
* ATP6V1B2 (129556870): V-type proton ATPase subunit B, brain isoform [K02147]
* ATP6V1G1 (129557137): V-type proton ATPase subunit G 1 [K02152]
* FZD3 (129557498): frizzled-3 [K02329]
* RPS6 (129557554): 40S ribosomal protein S6 [K02991]
* RRAGA (129557558): ras-related GTP-binding protein A [K16185]
* FZD8 (129557900): frizzled-8 [K02375]
* INSR (129558099): insulin receptor isoform X1 [K04527; EC 2.7.10.1]
* 129558417: eukaryotic translation initiation factor 4E-like [K03259]
* MAP2K2 (129558523): dual specificity mitogen-activated protein kinase kinase 2 [K04369; EC 2.7.12.2]
* STK11 (129558567): serine/threonine-protein kinase STK11 isoform X1 [K07298; EC 2.7.11.1]
* EIF4E1B (129558881): eukaryotic translation initiation factor 4E type 1B [K03259]
* FNIP1 (129558997): folliculin-interacting protein 1 isoform X1 [K20400]
* WNT9A (129559078): protein Wnt-9a [K01064]
* PIK3R2 (129559156): phosphatidylinositol 3-kinase regulatory subunit beta [K02649]
* WNT3A (129559369): protein Wnt-3a [K00312]
* WNT8A (129559474): protein Wnt-8a [K00714]
* ATP6V1C1 (129559934): V-type proton ATPase subunit C 1 [K02148]
* ATP6V1H (129560120): V-type proton ATPase subunit H isoform X1 [K02144]
* FZD6 (129560137): frizzled-6 [K02376]
* DEPTOR (129560455): DEP domain-containing mTOR-interacting protein isoform X1 [K20402]
* RRAGD (129560677): ras-related GTP-binding protein D [K16186]
* SGK1 (129561018): serine/threonine-protein kinase Sgk1 isoform X1 [K13302; EC 2.7.11.1]
* RPS6KA2 (129561129): ribosomal protein S6 kinase alpha-2 isoform X1 [K04373; EC 2.7.11.1]
* 129561149: ribosomal protein S6 kinase alpha-3-like [K04373; EC 2.7.11.1]
* EIF4E (129561564): eukaryotic translation initiation factor 4E isoform X1 [K03259]
* LAMTOR3 (129561846): ragulator complex protein LAMTOR3 isoform X1 [K04370]
* GSK3B (129561928): glycogen synthase kinase-3 beta isoform X1 [K03083; EC 2.7.11.26]
* MAP2K1 (129562372): dual specificity mitogen-activated protein kinase kinase 1 isoform X1 [K04368; EC 2.7.12.2]
* SOS2 (129562678): son of sevenless homolog 2 [K03099]
* ATP6V1D (129562724): V-type proton ATPase subunit D [K02149]
* TTI1 (129563350): TELO2-interacting protein 1 homolog isoform X1 [K20403]
* LPIN3 (129563584): phosphatidate phosphatase LPIN3 isoform X1 [K15728; EC 3.1.3.4]
* RPS6KA6 (129564221): ribosomal protein S6 kinase alpha-6 isoform X1 [K04373; EC 2.7.11.1]
* RRAGB (129564591): ras-related GTP-binding protein B isoform X1 [K16185]

Compounds on the reference map, across all species
AMP; L-Arginine; L-Leucine; Phosphatidylinositol-3,4,5-trisphosphate

Related pathways
* Glycerolipid metabolism; MAPK signaling pathway; Autophagy - animal; PI3K-Akt signaling pathway; AMPK signaling pathway; Regulation of actin cytoskeleton; Insulin signaling pathway
